A KEGG organism pathway
Organism: Shouchella hunanensis (Prokaryotes > Bacteria > Bacilli > Shouchella)
Projected from a reference pathway through KEGG orthologs, so not all of it need apply to this organism.

## Reaction sequence 1
1) Acetyl-CoA <=> Acetyl phosphate. Acetyl-CoA + Orthophosphate <=> CoA + Acetyl phosphate (R00230, EC 2.3.1.8). Catalysed by phosphate acetyltransferase: pta (PQ477_06490).
2) Acetyl phosphate <=> Acetate. ATP + Acetate <=> ADP + Acetyl phosphate (R00315, EC 2.7.2.1). Catalysed by acetate kinase: PQ477_01720.

## Reaction sequence 2 (genes listed for only part of it)
1) Acetyl-CoA => Pyruvate. Reaction R01196 or R10866. No gene is listed for this step.
2) Pyruvate => Phosphoenolpyruvate. Reaction R00199 or R00206. No gene is listed for this step.
3) Phosphoenolpyruvate => Oxaloacetate. Reaction R00345. No gene is listed for this step.
- Alternative to steps 2-3: Pyruvate => Oxaloacetate. ATP + Pyruvate + HCO3- <=> ADP + Orthophosphate + Oxaloacetate (R00344, EC 6.4.1.1). Catalysed by pyruvate carboxylase: pyc (PQ477_20770).
4) Oxaloacetate => (S)-Malate. (S)-Malate + NAD+ <=> Oxaloacetate + NADH + H+ (R00342, EC 1.1.1.37). Catalysed by malate dehydrogenase: mdh (PQ477_01590).
5) (S)-Malate <=> Fumarate. (S)-Malate <=> Fumarate + H2O (R01082, EC 4.2.1.2). Catalysed by fumarate hydratase, class II: fumC (PQ477_16615).
6) Fumarate <=> Succinate. Quinone + Succinate <=> Hydroquinone + Fumarate (R02164, EC 1.3.5.1). Catalysed by succinate dehydrogenase flavoprotein subunit: sdhA (PQ477_01325); succinate dehydrogenase iron-sulfur subunit: sdhB (PQ477_01320); succinate dehydrogenase cytochrome b subunit: PQ477_01330.
7) Succinate => Succinyl-CoA. ATP + Succinate + CoA <=> ADP + Orthophosphate + Succinyl-CoA (R00405, EC 6.2.1.5). Catalysed by succinyl-CoA synthetase alpha subunit: sucD (PQ477_20210); succinyl-CoA synthetase beta subunit: sucC (PQ477_20215).
8) Succinyl-CoA => 2-Oxoglutarate. Reaction R01197. No gene is listed for this step.
9) 2-Oxoglutarate => Isocitrate. Isocitrate + NADP+ <=> 2-Oxoglutarate + CO2 + NADPH + H+ (R00267, EC 1.1.1.42). Catalysed by isocitrate dehydrogenase: icd (PQ477_01595).
10) Isocitrate => cis-Aconitate. Isocitrate <=> cis-Aconitate + H2O (R01900, EC 4.2.1.3). Catalysed by aconitate hydratase: acnA (PQ477_19615).
11) cis-Aconitate => Citrate. Citrate <=> cis-Aconitate + H2O (R01325, EC 4.2.1.3). Catalysed by aconitate hydratase: acnA.
12) Citrate => (3S)-Citryl-CoA. Reaction R01322. No gene is listed for this step.
13) (3S)-Citryl-CoA => Oxaloacetate + Acetyl-CoA. Reaction R00354. No gene is listed for this step.

## Further reactions
- Acetyl-CoA => Malonyl-CoA. ATP + Acetyl-CoA + HCO3- <=> ADP + Orthophosphate + Malonyl-CoA (R00742, EC 6.4.1.2). Catalysed by acetyl-CoA carboxylase, biotin carboxylase subunit: accC (PQ477_00275), PQ477_15090; acetyl-CoA carboxylase carboxyl transferase subunit alpha: PQ477_01620; acetyl-CoA carboxylase carboxyl transferase subunit beta: accD (PQ477_01625); acetyl-CoA carboxylase biotin carboxyl carrier protein: accB (PQ477_00280), PQ477_15095.
- (S)-Methylmalonyl-CoA => (R)-Methylmalonyl-CoA. (R)-Methylmalonyl-CoA <=> (S)-Methylmalonyl-CoA (R02765, EC 5.1.99.1). Catalysed by methylmalonyl-CoA/ethylmalonyl-CoA epimerase: PQ477_16660.
- Acetoacetyl-CoA => Acetyl-CoA. 2 Acetyl-CoA <=> CoA + Acetoacetyl-CoA (R00238, EC 2.3.1.9). Catalysed by acetyl-CoA C-acetyltransferase: PQ477_06395, PQ477_11110, PQ477_18380.
- 10-Formyltetrahydrofolate => 5,10-Methenyltetrahydrofolate. 5,10-Methenyltetrahydrofolate + H2O <=> 10-Formyltetrahydrofolate + H+ (R01655, EC 3.5.4.9). Catalysed by methylenetetrahydrofolate dehydrogenase (NADP+) / methenyltetrahydrofolate cyclohydrolase: PQ477_12740.
- 5,10-Methenyltetrahydrofolate => 5,10-Methylenetetrahydrofolate. 5,10-Methylenetetrahydrofolate + NADP+ <=> 5,10-Methenyltetrahydrofolate + NADPH (R01220, EC 1.5.1.5). Catalysed by methylenetetrahydrofolate dehydrogenase (NADP+) / methenyltetrahydrofolate cyclohydrolase: PQ477_12740.
- Acetate => Acetyl-CoA. ATP + Acetate + CoA <=> AMP + Diphosphate + Acetyl-CoA (R00235, EC 6.2.1.1). Catalysed by acetyl-CoA synthetase: acsA (PQ477_01810), PQ477_13090.

This pathway is Carbon fixation pathways in prokaryotes - Shouchella hunanensis.
KEGG pathway shua00720
Class: Metabolism > Energy metabolism

Carbon fixation is an important pathway for autotrophs living in various environments. Plants and cyanobacteria fix CO2 as organic compounds using solar energy mainly by the reductive pentose phosphate cycle (also called Calvin cycle, Calvin-Benson cycle, or Calvin-Benson-Bassham cycle). There are, at least, five additional carbon fixation pathways known to exist in autotrophic bacteria and archaea, which differ in reducing compounds, energy source, and oxygen sensitivity of enzymes. (i) The reductive citric acid cycle (Arnon-Buchanan cycle) is found in microaerophiles and anaerobes, such as green sulfur bacteria. In one complete turn of this cycle, four molecules of CO2 are fixed by the enzymes that are sensitive to oxygen, resulting in the production of one molecule of oxaloacetate, which is itself an intermediate of the cycle. (ii) The reductive acetyl-CoA pathway (Wood-Ljungdahl pathway) is found in strictly anaerobic bacteria and archaea (Proteobacteria, Planctomycetes, Spirochaetes, and Euryarchaeota), some of which are methane-forming. A bifunctional enzyme, carbon monoxide dehydrogenase/acetyl-CoA synthase, catalyzes the reactions from CO2 to CO and from CO2 to a methyl group, and then to generate acetyl-CoA. (iii) The 3-hydroxypropionate bicycle is found in some green non-sulphur bacteria of the family Chloroflexaceae. In one complete turn of this bicycle, three molecules of bicarbonate are converted into one molecule of pyruvate. In addition, this bicycle provides the secondary benefit of useful intermediates for biosynthesis: acetyl-CoA, glyoxylate, and succinyl-CoA. (iv) The hydroxypropionate-hydroxybutyrate cycle is found in aerobic Crenarchaeota, Acidianus, Metallosphaera, and Sulfolobales. Some of the intermediates and the carboxylation reactions are the same as in the 3-hydroxypropionate bicycle. One complete turn of this cycle generates two molecules of acetyl-CoA, one of which is reutilized in the the cycle and the other is removed for cell material biosynthesis. (v) The dicarboxylate-hydroxybutyrate cycle was named after its intermediates: succinate (a kind of dicarboxylate) and hydroxybutyrate. This cycle has been found only in Ignicoccus hospitals, a strictly anaerobic hyperthermophilic archaea. Recent genome study suggests that this cycle may exist in Desulfurococcales (to which Ignicoccus belongs) and Thermoproteales (a taxon close to the origin of archaea). The first half of the cycle, from acetyl-CoA to succinate-CoA, corresponds to the reductive citric acid cycle and the latter half of the cycle, from succinate-CoA to two molecules of acetyl-CoA, corresponds to the hydroxypropionate-hydroxybutyrate cycle.

## Modules complete in this genome
- Phosphate acetyltransferase-acetate kinase pathway, acetyl-CoA => acetate (M00579)
